A KEGG organism pathway
Organism: Vibrio gigantis (Prokaryotes > Bacteria > other Gammaproteobacteria > Vibrio)
Derived from the reference map by orthology, which does not show that the pathway is active here.
Only part of this genome's gene assignments is listed here.

Reaction sequence 1:
1) Pantothenate => D-4'-Phosphopantothenate. ATP + Pantothenate <=> ADP + D-4'-Phosphopantothenate (R03018, EC 2.7.1.33). Catalysed by type I pantothenate kinase: coaA (MID13_14735).
2) D-4'-Phosphopantothenate => (R)-4'-Phosphopantothenoyl-L-cysteine. CTP + D-4'-Phosphopantothenate + L-Cysteine <=> CMP + Diphosphate + (R)-4'-Phosphopantothenoyl-L-cysteine (R04231, EC 6.3.2.5). Catalysed by phosphopantothenoylcysteine decarboxylase / phosphopantothenate---cysteine ligase: coaBC (MID13_00810).
3) (R)-4'-Phosphopantothenoyl-L-cysteine => Pantetheine 4'-phosphate. (R)-4'-Phosphopantothenoyl-L-cysteine <=> Pantetheine 4'-phosphate + CO2 (R03269, EC 4.1.1.36). Catalysed by phosphopantothenoylcysteine decarboxylase / phosphopantothenate---cysteine ligase: coaBC.
4) Pantetheine 4'-phosphate <=> Dephospho-CoA. ATP + Pantetheine 4'-phosphate <=> Diphosphate + Dephospho-CoA (R03035, EC 2.7.7.3). Catalysed by pantetheine-phosphate adenylyltransferase: coaD (MID13_00845).
5) Dephospho-CoA => CoA. ATP + Dephospho-CoA <=> ADP + CoA (R00130, EC 2.7.1.24). Catalysed by dephospho-CoA kinase: coaE (MID13_12850).

Reaction sequence 2:
1) L-Valine <=> 3-Methyl-2-oxobutanoic acid. L-Valine + 2-Oxoglutarate <=> 3-Methyl-2-oxobutanoic acid + L-Glutamate (R01214, EC 2.6.1.42). Catalysed by branched-chain amino acid aminotransferase: MID13_15500.
2) 3-Methyl-2-oxobutanoic acid => 2-Dehydropantoate. 5,10-Methylenetetrahydrofolate + 3-Methyl-2-oxobutanoic acid + H2O <=> Tetrahydrofolate + 2-Dehydropantoate (R01226, EC 2.1.2.11). Catalysed by 3-methyl-2-oxobutanoate hydroxymethyltransferase: panB (MID13_12760).
3) 2-Dehydropantoate <=> (R)-Pantoate. (R)-Pantoate + NADP+ <=> 2-Dehydropantoate + NADPH + H+ (R02472, EC 1.1.1.169). Catalysed by 2-dehydropantoate 2-reductase: panE (MID13_03355).
4) New starting compound: L-Aspartate => beta-Alanine. L-Aspartate <=> beta-Alanine + CO2 (R00489, EC 4.1.1.11). Catalysed by aspartate 1-decarboxylase: panP (MID13_06065).
5) (R)-Pantoate + beta-Alanine => Pantothenate. ATP + (R)-Pantoate + beta-Alanine <=> AMP + Diphosphate + Pantothenate (R02473, EC 6.3.2.1). Catalysed by pantoate--beta-alanine ligase: panC (MID13_12765).

Further reactions:
* 3-Aminopropanal => beta-Alanine. 3-Aminopropanal + NAD+ + H2O <=> beta-Alanine + NADH + H+ (R00904, EC 1.2.1.3). Catalysed by aldehyde dehydrogenase (NAD+): MID13_22535.
* Pantetheine 4'-phosphate <=> Dephospho-CoA. Dephospho-CoA + H2O <=> Pantetheine 4'-phosphate + AMP (R03036, EC 3.6.1.9). Catalysed by nucleoside triphosphate diphosphatase: mazG (MID13_13075).
* CoA + Apo-[acyl-carrier protein] => Acyl-carrier protein + Adenosine 3',5'-bisphosphate. CoA + Apo-[acyl-carrier protein] <=> Adenosine 3',5'-bisphosphate + Acyl-carrier protein (R01625, EC 2.7.8.7). Catalysed by holo-[acyl-carrier protein] synthase: acpS (MID13_13095); enterobactin synthetase component D / holo-[acyl-carrier protein] synthase: MID13_07360.
* Acyl-carrier protein => Pantetheine 4'-phosphate + Apo-[acyl-carrier protein]. Acyl-carrier protein + H2O <=> Pantetheine 4'-phosphate + Apo-[acyl-carrier protein] (R01623, EC 3.1.4.14). Catalysed by acyl carrier protein phosphodiesterase: MID13_19225.
* Pyruvate => (S)-2-Acetolactate. (S)-2-Acetolactate + CO2 <=> 2 Pyruvate (R00226, EC 2.2.1.6). Catalysed by acetolactate synthase I/II/III large subunit: MID13_02025, ilvG (MID13_15490); acetolactate synthase I/III small subunit: ilvN (MID13_02030); acetolactate synthase II small subunit: ilvM (MID13_15495).
* (S)-2-Acetolactate => (R)-2,3-Dihydroxy-3-methylbutanoate. (R)-2,3-Dihydroxy-3-methylbutanoate + NADP+ <=> (S)-2-Acetolactate + NADPH + H+ (R04439, EC 1.1.1.86). Catalysed by ketol-acid reductoisomerase: ilvC (MID13_00235).
* (R)-2,3-Dihydroxy-3-methylbutanoate => 3-Methyl-2-oxobutanoic acid. (R)-2,3-Dihydroxy-3-methylbutanoate <=> 3-Methyl-2-oxobutanoic acid + H2O (R04441, EC 4.2.1.9). Catalysed by dihydroxy-acid dehydratase: ilvD (MID13_15505).
* Pantetheine => Pantetheine 4'-phosphate. ATP + Pantetheine <=> ADP + Pantetheine 4'-phosphate (R02971, EC 2.7.1.33). Catalysed by type I pantothenate kinase: coaA.
* N-((R)-Pantothenoyl)-L-cysteine => (R)-4'-Phosphopantothenoyl-L-cysteine. ATP + N-((R)-Pantothenoyl)-L-cysteine <=> ADP + (R)-4'-Phosphopantothenoyl-L-cysteine (R04391, EC 2.7.1.33). Catalysed by type I pantothenate kinase: coaA.

This pathway is Pantothenate and CoA biosynthesis - Vibrio gigantis.
KEGG pathway vgi00770
Class: Metabolism > Metabolism of cofactors and vitamins

Modules complete in this genome:
* Valine/isoleucine biosynthesis, pyruvate => valine / 2-oxobutanoate => isoleucine (M00019)
* Coenzyme A biosynthesis, pantothenate => CoA (M00120)
